Mycolic acid biosynthesis in Nocardia aurantia

Class: Lipid metabolism. Proteins placed by automatic annotation (unreviewed entries).

Member: enoyl-[acyl-carrier-protein] reductase (NADH) (EC 1.3.1.9). Genes: inhA_2 (NRB56_72100, A0A7K0E154)
  a 2,3-saturated acyl-[ACP] + NAD(+) = a (2E)-enoyl-[ACP] + NADH + H(+) [RHEA:10240]
  a 2,3-saturated acyl-CoA + NAD(+) = a (2E)-enoyl-CoA + NADH + H(+) [RHEA:18177]
Other members. Genes: kasA_1 (NRB56_12920, A0A7K0DLN6), kasA_2 (NRB56_19790, A0A7K0DM67), kasA_3 (NRB56_42650, A0A7K0DSF9), kasA_4 (NRB56_62550, A0A7K0DXX8), NRB56_73510 (A0A7K0E1I0), fabF (NRB56_73520, A0A7K0E2X0)
